# mRNA surveillance pathway - Anthonomus grandis grandis (boll weevil)
KEGG pathway agrg03015
Organism: Anthonomus grandis grandis (boll weevil) (Eukaryotes > Animals > Insects > Coleoptera)
The steps and any description are KEGG's general ones. This genome's genes are matched to them by orthology.
Only part of this genome's gene assignments is listed here.
Class: Genetic Information Processing > Translation

The mRNA surveillance pathway is a quality control mechanism that detects and degrades abnormal mRNAs. These pathways include nonsense-mediated mRNA decay (NMD), nonstop mRNA decay (NSD), and no-go decay (NGD). NMD is a mechanism that eliminates mRNAs containing premature translation-termination codons (PTCs). In vertebrates, PTCs trigger efficient NMD when located upstream of an exon junction complex (EJC). Upf3, together with Upf1 and Upf2, may signal the presence of the PTC to the 5'end of the transcript, resulting in decapping and rapid exonucleolytic digestion of the mRNA. In the NSD pathway, which targets mRNAs lacking termination codons, the ribosome is believed to translate through the 3' untranslated region and stall at the end of the poly(A) tail. NSD involves an eRF3-like protein, Ski7p, which is hypothesized to bind the empty A site of the ribosome and recruit the exosome to degrade the mRNA from the 3' end. NGD targets mRNAs with stalls in translation elongation for endonucleolytic cleavage in a process involving the Dom34 and Hbs1 proteins.

Interactions and regulation (reference wiring, genes placed by orthology)
Key: -> activation, -| inhibition, => induced expression, =| repressed expression, --- binding, -+- dissociation, ..> indirect effect, -/- lost interaction, ... state change.
Cbp80 --- 126746008 [NCBP2]/126749428 [NCBP2]; Upf1
Cpsf5 --- Cpsf6
the complex of Cpsf73 + CPSF2 + CPSF1 + Cpsf4 --- the complex of Wdr33 + Wdr82 + 126744559 [PPP1C]/126747269 [PPP1C] + Ssu72
126737528 [NXF]/126737891 [NXF] --- Nxt1
Sym --- the complex of CstF50 + CstF64 + su(f)
Hrb27C/Rbp6/msi --- pAbp/126733892 [PABPC]
eRF1 --- the complex of Upf1 + Upf2
the complex of Upf1 + Upf2 --- eRF3
eRF3 --- pAbp/126733892 [PABPC]
HBS1 --- 126746315 [PELO]

Genes
Rnmt (126743548): mRNA cap guanine-N7 methyltransferase [K00565; EC 2.1.1.56]
eRF1 (126747972): LOW QUALITY PROTEIN: eukaryotic peptide chain release factor subunit 1 [K03265]
eRF3 (126737488): eukaryotic peptide chain release factor GTP-binding subunit ERF3A [K03267]
Pp2A-29B (126746323): serine\/threonine-protein phosphatase 2A 65 kDa regulatory subunit A alpha isoform isoform X1 [K03456]
126748876: serine\/threonine-protein phosphatase PP2A 65 kDa regulatory subunit-like isoform X1 [K03456]
tws (126746491): serine\/threonine-protein phosphatase 2A 55 kDa regulatory subunit B alpha isoform isoform X1 [K04354]
mts (126737567): serine/threonine-protein phosphatase 2A catalytic subunit beta isoform [K04382; EC 3.1.3.16]
Sym (126743784): symplekin [K06100]
126744559: serine/threonine-protein phosphatase PP1-beta catalytic subunit [K06269; EC 3.1.3.16]
126747269: serine/threonine-protein phosphatase alpha-2 isoform [K06269; EC 3.1.3.16]
126746315: protein pelota [K06965]
126736642: serine\/threonine-protein phosphatase 2A regulatory subunit B'' subunit gamma-like [K11583]
126736662: serine\/threonine-protein phosphatase 2A regulatory subunit B'' subunit gamma-like [K11583]
126745983: uncharacterized protein LOC126745983 isoform X1 [K11583]
wdb (126733649): serine\/threonine-protein phosphatase 2A 56 kDa regulatory subunit epsilon isoform [K11584]
126734468: serine\/threonine-protein phosphatase 2A 56 kDa regulatory subunit gamma isoform-like isoform X1 [K11584]
Hel25E (126748007): ATP-dependent RNA helicase WM6 [K12812; EC 5.6.2.7]
tsu (126735525): RNA-binding protein 8A [K12876]
mago (126747607): protein mago nashi [K12877]
Ref1 (126746536): THO complex subunit 4 [K12881]
Cbp80 (126741269): nuclear cap-binding protein subunit 1 [K12882]
126746008: nuclear cap-binding protein subunit 2-like [K12883]
126749428: nuclear cap-binding protein subunit 2-like [K12883]
126743106: eukaryotic initiation factor 4A-III [K13025; EC 5.6.2.7]
126746508: RNA-binding protein FUS [K13098]
Pnn (126739822): pinin [K13114]
126733892: polyadenylate-binding protein 4-like isoform X1 [K13126]
pAbp (126749037): polyadenylate-binding protein 4-like [K13126]
126744220: mRNA-capping enzyme [K13917; EC 2.7.7.50, 3.6.1.74]
126737528: nuclear RNA export factor 1-like isoform X1 [K14284]
126737891: nuclear RNA export factor 2-like [K14284]
Nxt1 (126745222): NTF2-related export protein [K14285]
Pym (126746699): partner of Y14 and mago [K14294]
126736294: protein CASC3-like isoform X1 [K14323]
Bin1 (126741116): histone deacetylase complex subunit SAP18 [K14324]
Upf1 (126734344): regulator of nonsense transcripts 1 [K14326; EC 5.6.2.5, 5.6.2.3]
Upf2 (126747498): regulator of nonsense transcripts 2 isoform X1 [K14327]
hrg (126735005): poly(A) polymerase type 3 isoform X1 [K14376; EC 2.7.7.19]
Pabp2 (126743121): polyadenylate-binding protein 2 isoform X1 [K14396]
Cpsf5 (126739914): cleavage and polyadenylation specificity factor subunit 5 [K14397]
Cpsf6 (126737283): cleavage and polyadenylation specificity factor subunit 6 [K14398]
cbc (126735026): protein CLP1 homolog [K14399; EC 2.7.1.78]
CPSF1 (126747283): LOW QUALITY PROTEIN: cleavage and polyadenylation specificity factor subunit 1 [K14401]
CPSF2 (126735195): probable cleavage and polyadenylation specificity factor subunit 2 [K14402]
Cpsf73 (126735487): cleavage and polyadenylation specificity factor 73 [K14403; EC 3.1.27.-]
Cpsf4 (126747254): cleavage and polyadenylation specificity factor subunit 4 [K14404]
CstF50 (126745909): cleavage stimulation factor subunit 1 [K14406]
CstF64 (126747598): LOW QUALITY PROTEIN: cleavage stimulation factor subunit 2 tau variant [K14407]
su(f) (126750323): protein suppressor of forked [K14408]
Hrb27C (126740996): heterogeneous nuclear ribonucleoprotein 27C isoform X1 [K14411]
Rbp6 (126742520): RNA-binding protein Musashi homolog Rbp6 isoform X1 [K14411]
msi (126743443): RNA-binding protein Musashi homolog 2 isoform X1 [K14411]
HBS1 (126750730): protein HBS1 isoform X3 [K14416]
Wdr82 (126744004): WD repeat-containing protein 82 [K14962]
Wdr33 (126745581): pre-mRNA 3' end processing protein WDR33 isoform X1 [K15542]
Ssu72 (126743842): RNA polymerase II subunit A C-terminal domain phosphatase SSU72 [K15544; EC 3.1.3.16]
Dbp80 (126744871): DEAD-box helicase Dbp80 [K18655; EC 5.6.2.7]
126734924: mRNA export factor Gle1 [K18723]
TBPH (126740445): TAR DNA-binding protein 43 isoform X1 [K23600]
